Cellulose degradation in Wolfiporia cocos MD-104 SS10

Class: Glycan metabolism. Proteins placed by automatic annotation (unreviewed entries).

Other members. Genes: WOLCODRAFT_23559 (A0A2H3JJ40)
